Xylene degradation in Yersinia canariae
Subsystem of 2607663.3 (emmamglass/ProbioticsAndWomensHealth), a genome-scale metabolic model of Yersinia canariae. It holds 5 reactions and 3 genes.
The model file names no subsystems; reactions are grouped by the subsystem or pathway that their identifiers have in BiGG, VMH, KEGG or MetaCyc, so a group may be only a fragment of its pathway.
Identifiers like yca:F0T03_13540 are KEGG genes, often of other species, which seem to stand in for this genome's matching genes.

- o-Tolualdehyde + H2O + NADP ⇌ o-Toluate + NADPH + 2 H+ in the cytosol. rxn03934 (EC 1.2.1.28, 1.2.1.7), encoded by yca:F0T03_13540.
- m-Tolualdehyde + H2O + NADP ⇌ m-toluate + NADPH + 2 H+ in the cytosol. rxn03935 (EC 1.2.1.28, 1.2.1.7), encoded by yca:F0T03_13540.
- p-Tolualdehyde + H2O + NADP ⇌ Toluate + NADPH + 2 H+ in the cytosol. p-Methylbenzaldehyde:NADP+ oxidoreductase (EC 1.2.1.28, 1.2.1.7), encoded by yca:F0T03_13540.
- NAD + CoA + Propanal ⇌ NADH + H+ + Propionyl-CoA in the cytosol. Propanal:Nad+ Oxidoreductase (Coa-Acylating) (EC 1.2.1.-, 1.2.1.87), encoded by yca:F0T03_14035.
- 2-Hydroxy-5-methyl-cis,cis-muconate ⇌ 2-Oxo-5-methyl-cis-muconate in the cytosol. 2-Hydroxy-5-Methyl-Cis,Cis-Muconate 2-Oxo-5-Methyl-Cis-Muconate Isomerase (EC 5.3.2.-), encoded by yen:YE4064.

Genes: yca:F0T03_13540, yca:F0T03_14035, yen:YE4064